Glycolysis in Nostocoides australiense Ben110

Class: Carbohydrate degradation. Proteins placed by automatic annotation (unreviewed entries).

Sub-pathway: D-glyceraldehyde 3-phosphate and glycerone phosphate from D-glucose
Step 2 of 4: glucose-6-phosphate isomerase (EC 5.3.1.9). Genes: pgi (BN11_460001, W6K0N7)
  alpha-D-glucose 6-phosphate = beta-D-fructose 6-phosphate [RHEA:11816]
Step 3 of 4: diphosphate--fructose-6-phosphate 1-phosphotransferase (EC 2.7.1.90). Genes: pfp (BN11_60019, W6K2G5)
  beta-D-fructose 6-phosphate + diphosphate = beta-D-fructose 1,6-bisphosphate + phosphate + H(+) [RHEA:13613]
Step 4 of 4: fructose-bisphosphate aldolase (EC 4.1.2.13). Genes: fbaA (BN11_1780010, W6JVE7)
  beta-D-fructose 1,6-bisphosphate = D-glyceraldehyde 3-phosphate + dihydroxyacetone phosphate [RHEA:14729]

Sub-pathway: D-glyceraldehyde 3-phosphate from glycerone phosphate
Step 1 of 1: triose-phosphate isomerase (EC 5.3.1.1). Genes: tpiA (BN11_460016, W6K0Q4)
  D-glyceraldehyde 3-phosphate = dihydroxyacetone phosphate [RHEA:18585]

Sub-pathway: pyruvate from D-glyceraldehyde 3-phosphate
Step 2 of 5: phosphoglycerate kinase (EC 2.7.2.3). Genes: pgk (BN11_460017, W6K0K3)
  (2R)-3-phosphoglycerate + ATP = (2R)-3-phospho-glyceroyl phosphate + ADP [RHEA:14801]
Step 3 of 5: phosphoglycerate mutase (2,3-diphosphoglycerate-dependent) (EC 5.4.2.11); phosphoglycerate mutase (2,3-diphosphoglycerate-independent) (EC 5.4.2.12). Genes: gpmA (BN11_3920001, W6K3Z8)
  (2R)-2-phosphoglycerate = (2R)-3-phosphoglycerate [RHEA:15901]
Step 4 of 5: phosphopyruvate hydratase (EC 4.2.1.11). Genes: eno (BN11_3710002, W6JZC6)
  (2R)-2-phosphoglycerate = phosphoenolpyruvate + H2O [RHEA:10164]
Step 5 of 5: pyruvate kinase (EC 2.7.1.40). Genes: pyk (BN11_380006, W6K3Y5)
  pyruvate + ATP = phosphoenolpyruvate + ADP + H(+) [RHEA:18157]

Not placed at a step:
Other members. Genes: fda (BN11_1780008, W6JTE1)
